Urea cycle in Thauera humireducens

Class: Nitrogen metabolism. Proteins placed by automatic annotation (unreviewed entries).

Other members. Genes: AC731_016685 (A0A127K8X6)
